Phosphatidylglycerol biosynthesis in Rickettsia argasii T170-B

Class: Phospholipid metabolism. Proteins placed by automatic annotation (unreviewed entries).

Sub-pathway: phosphatidylglycerol from CDP-diacylglycerol
Step 2 of 2: phosphatidylglycerophosphatase (EC 3.1.3.27). Genes: RAT170B_0540 (A0A0F3RFR9)
  a 1,2-diacyl-sn-glycero-3-phospho-(1'-sn-glycero-3'-phosphate) + H2O = a 1,2-diacyl-sn-glycero-3-phospho-(1'-sn-glycerol) + phosphate [RHEA:33751]
